Transport in Bifidobacteriaceae bacterium N170
Subsystem of 2021364.4 (emmamglass/bacterialvaginosis_interactions), a genome-scale metabolic model of Bifidobacteriaceae bacterium N170. It holds 64 reactions.
The model file names no subsystems; reactions are grouped by the subsystem or pathway that their identifiers have in BiGG, VMH, KEGG or MetaCyc, so a group may be only a fragment of its pathway.

1. Trans-Rxnavi-26524.Ce.Brachyexp.Cpd0-1133_Cpd0-1133 (rxn29628_c)
   H+ [extracellular] + Celloheptaose [extracellular] <-> Celloheptaose [cytosol] + H+ [cytosol]

2. calcium transport in/out via proton antiporter (rxn05514_c), EC 2.A.19.-.-
   Ca2+ [extracellular] + H+ [extracellular] <-> Ca2+ [cytosol] + H+ [cytosol]

3. Fe (III) Reductase (methylmenaquinone 7: 2H per 2 e-) (rxn13703_c)
   2 fe3 [extracellular] + methymenaquinol 7 [extracellular] <-> 2 Fe2+ [cytosol] + methylmenaquinone 7 [cytosol] + 2 H+ [cytosol]

4. Co(III) Reductase: S. oneidensis (rxn13679_c)
   2 Co3+ [extracellular] + methymenaquinol 7 [extracellular] <-> 2 H+ [cytosol] + 2 Co2+ [cytosol] + methylmenaquinone 7 [cytosol]

5. Rxnbwi-115367.Ce (rxn05166_c)
   Co2+ [extracellular] + H2O [extracellular] + ATP [cytosol] <-> ADP [cytosol] + Phosphate [cytosol] + H+ [cytosol] + Co2+ [cytosol]

6. Tetrathionate Reductase (rxn13752_c)
   Tetrathionate [extracellular] + methymenaquinol 7 [extracellular] <-> 2 H2S2O3 [cytosol] + methylmenaquinone 7 [cytosol]

7. Trithionate Reductase (rxn30532_c)
   Ubiquinol-8 [extracellular] + Trithionate [extracellular] <-> Ubiquinone-8 [cytosol] + Sulfite [cytosol] + H2S2O3 [cytosol]

8. sulfite transport via diffusion (extracellular to periplasm) (rxn09260_c)
   Sulfite [extracellular] <-> Sulfite [cytosol]

9. Sulfite Reductase (methylmenaquinone) (rxn13746_c)
   Sulfite [extracellular] + 3 methymenaquinol 7 [extracellular] <-> 3 H2O [cytosol] + H2S [cytosol] + 3 methylmenaquinone 7 [cytosol]

10. D-alanyl-D-alanine (DalaDala) transport via diffusion (extracellular to periplasm) (rxn08099_c)
   Ala-Ala [extracellular] <-> Ala-Ala [cytosol]

11. dAMP transport via diffusion (extracellular to periplasm) (rxn08303_c)
   dAMP [extracellular] <-> dAMP [cytosol]

12. Acyl-[acyl-carrier-protein] transporter, mitochondrial (rxn13157_c)
   hexadecanoyl-acp [extracellular] <-> hexadecanoyl-acp [cytosol]

13. Chloride/Proton Antiport (rxn08233_c)
   2 Cl- [extracellular] + H+ [extracellular] <-> H+ [cytosol] + 2 Cl- [cytosol]

14. Intracellular_FADH2_transport (rxn31570_c)
   FADH2 [extracellular] <-> FADH2 [cytosol]

15. - (rxn32282_c)
   Malonyl-CoA [extracellular] <-> Malonyl-CoA [cytosol]

16. farnesyl diphosphate transport (rxn32316_c)
   Farnesyldiphosphate [extracellular] <-> Farnesyldiphosphate [cytosol]

17. magnesium (Mg+2) transport in/out via proton antiport (periplasm) (rxn08921_c)
   Mg [extracellular] + 2 H+ [extracellular] <-> 2 H+ [cytosol] + Mg [cytosol]

18. all-trans-Octaprenyl diphosphate (rxn09732_c)
   Farnesylfarnesylgeraniol [extracellular] <-> Farnesylfarnesylgeraniol [cytosol]

19. squalene endoplamic reticular transport (rxn09639_c)
   Supraene [extracellular] <-> Supraene [cytosol]

20. malate/oxaloacetate shuttle (rxn09836_c)
   L-Malate [extracellular] + Oxaloacetate [extracellular] <-> Oxaloacetate [cytosol] + L-Malate [cytosol]

21. JM_Cre_733 (rxn34088_c)
   Oxaloacetate [extracellular] + H+ [extracellular] + Citrate [extracellular] <-> Oxaloacetate [cytosol] + H+ [cytosol] + Citrate [cytosol]

22. 3-Methyl-2-oxopentanoate transport, diffusion, mitochondrial (rxn09798_c)
   3MOP [extracellular] <-> 3MOP [cytosol]

23. fatty acid peroxisomal transport (rxn09842_c)
   tetracosanoate [extracellular] <-> tetracosanoate [cytosol]

24. electrogenic potassium:proton antiport (rxn41398_c)
   K+ [extracellular] + 2 H+ [extracellular] <-> 2 H+ [cytosol] + K+ [cytosol]

25. L-Prolinylglycine transport via diffusion (extracellular to periplasm) (rxn09190_c)
   L-Prolinylglycine [extracellular] <-> L-Prolinylglycine [cytosol]

26. Trans-Rxnavi-26568.Ce (rxn05468_c)
   O2 [extracellular] <-> O2 [cytosol]

27. LalaDgluMdapDala (pentapeptide) transport via diffusion (extracellular to periplasm) (rxn08009_c)
   L-alanine-D-glutamate-meso-2,6-diaminoheptanedioate-D-alanine [extracellular] <-> L-alanine-D-glutamate-meso-2,6-diaminoheptanedioate-D-alanine [cytosol]

28. rxn11316 (rxn11316_c)
   3-Methyl-2-oxobutanoate [extracellular] <-> 3-Methyl-2-oxobutanoate [cytosol]

29. 5-Methyltetrahydrofolate mitochondrial transport via diffusion (rxn09789_c)
   5-Methyltetrahydrofolate [extracellular] <-> 5-Methyltetrahydrofolate [cytosol]

30. catechol transport via diffusion ( periplasm) (rxn12790_c)
   Catechol [extracellular] <-> Catechol [cytosol]

31. Quinolinate reversible mitochondrial transport (rxn09716_c)
   Quinolinate [extracellular] <-> Quinolinate [cytosol]

32. manganese transport in via permease (no H+) (rxn08947_c)
   Mn2+ [extracellular] <-> Mn2+ [cytosol]

33. sphinganine 1-phosphate endoplasmic reticular transport (rxn13396_c)
   Sphinganine 1-phosphate [extracellular] <-> Sphinganine 1-phosphate [cytosol]

34. Dipeptide transport (met-ala) (rxn30281_c)
   L-met-L-ala [extracellular] <-> L-met-L-ala [cytosol]

35. Trans-Rxnbwi-115630.Ce.Maizeexp.Udp-N-Acetyl-D-Glucosamine_Udp-N-Acetyl-D-Glucosamine (rxn29913_c)
   UDP-N-acetylglucosamine [extracellular] <-> UDP-N-acetylglucosamine [cytosol]

36. fructoselysine transporter via diffusion (extracellular) (rxn08534_c)
   fructoselysine [extracellular] <-> fructoselysine [cytosol]

37. Dipeptide transport (ala-leu) (rxn30267_c)
   L-ala-L-leu [extracellular] <-> L-ala-L-leu [cytosol]

38. fatty acid peroxisomal transport via ABC system (rxn09851_c)
   H2O [extracellular] + Tetradecenoyl-CoA [extracellular] + ATP [cytosol] <-> ADP [cytosol] + Phosphate [cytosol] + H+ [cytosol] + Tetradecenoyl-CoA [cytosol]

39. Transport of dethiobiotin, mitochondrial (rxn13121_c)
   Dethiobiotin [extracellular] <-> Dethiobiotin [cytosol]

40. Thiamine Diphosphate Transport (Plastidial Membrane) (rxn32561_c)
   TPP [extracellular] <-> TPP [cytosol]

41. TRANS-RXN0-480.cp (rxn29220_c)
   Selenocysteine [extracellular] <-> Selenocysteine [cytosol]

42. Dipeptide transport (ala-his) (rxn30265_c)
   L-ala-L-his [extracellular] <-> L-ala-L-his [cytosol]

43. Dipeptide transport (ala-gln) (rxn30269_c)
   L-ala-L-gln [extracellular] <-> L-ala-L-gln [cytosol]

44. Acyl-[acyl-carrier-protein] transporter, mitochondrial (rxn13152_c)
   Acetyl-ACP [extracellular] <-> Acetyl-ACP [cytosol]

45. TRANS-RXN0-479.cp (rxn29219_c)
   Selenite [extracellular] + H2O [extracellular] + ATP [cytosol] <-> ADP [cytosol] + Phosphate [cytosol] + H+ [cytosol] + Selenite [cytosol]

46. Cotransport of L-methionine and H+ (rxn47471_c)
   2 L-Methionine [extracellular] + 2 H+ [extracellular] <-> 2 L-Methionine [cytosol] + 2 H+ [cytosol]

47. Trans-Rxnbwi-115362.Ce.Maizeexp.Val_Val (rxn05245_c)
   L-Valine [extracellular] <-> L-Valine [cytosol]

48. Cotransport of L-cysteine and H+ (rxn47074_c)
   2 H+ [extracellular] + 2 L-Cysteine [extracellular] <-> 2 H+ [cytosol] + 2 L-Cysteine [cytosol]

49. Cotransport of L-phenylalanine and H+ (rxn40745_c)
   2 L-Phenylalanine [extracellular] + 2 H+ [extracellular] <-> 2 L-Phenylalanine [cytosol] + 2 H+ [cytosol]

50. Cotransport of L-histidine and H+ (rxn44825_c)
   2 H+ [extracellular] + 2 L-Histidine [extracellular] <-> 2 H+ [cytosol] + 2 L-Histidine [cytosol]

51. - (rxn32502_c)
   L-Glutamate [extracellular] + L-Proline [extracellular] <-> L-Glutamate [cytosol] + L-Proline [cytosol]

52. aspartate-glutamate peroxisomal shuttle (rxn09865_c)
   L-Glutamate [extracellular] + L-Aspartate [extracellular] <-> L-Glutamate [cytosol] + L-Aspartate [cytosol]

53. D-glucose transport via PEP:Pyr PTS (periplasm) (rxn08612_c)
   D-Glucose [extracellular] + Phosphoenolpyruvate [cytosol] -> Pyruvate [cytosol] + D-glucose-6-phosphate [cytosol]

54. L-tyrosine transport via diffusion (extracellular to periplasm) (rxn09339_c)
   L-Tyrosine [extracellular] <-> L-Tyrosine [cytosol]

55. Cotransport of L-alanine and H+ (rxn47859_c)
   2 L-Alanine [extracellular] + 2 H+ [extracellular] <-> 2 L-Alanine [cytosol] + 2 H+ [cytosol]

56. Asparagine/Na+ symporter (rxn34491_c)
   L-Asparagine [extracellular] + Na+ [extracellular] <-> L-Asparagine [cytosol] + Na+ [cytosol]

57. Cotransport of L-glycine and H+ (rxn42058_c)
   2 Glycine [extracellular] + 2 H+ [extracellular] <-> 2 Glycine [cytosol] + 2 H+ [cytosol]

58. L-Isoleucine Transport In Via Sodium Symport (rxn05241_c)
   L-Isoleucine [extracellular] + Na+ [extracellular] <-> L-Isoleucine [cytosol] + Na+ [cytosol]

59. L-lysine transport via diffusion (extracellular to periplasm) (rxn08856_c)
   L-Lysine [extracellular] <-> L-Lysine [cytosol]

60. Cotransport of L-leucine and H+ (rxn46214_c)
   2 H+ [extracellular] + 2 L-Leucine [extracellular] <-> 2 H+ [cytosol] + 2 L-Leucine [cytosol]

61. Cotransport of L-serine and H+ (rxn42988_c)
   2 L-Serine [extracellular] + 2 H+ [extracellular] <-> 2 L-Serine [cytosol] + 2 H+ [cytosol]

62. tryptophan uptake (rxn05222_c)
   L-Tryptophan [extracellular] <-> L-Tryptophan [cytosol]

63. L-threonine transport via diffusion (extracellular to periplasm) (rxn09307_c)
   L-Threonine [extracellular] <-> L-Threonine [cytosol]

64. sodium independent glutamine/arginine exchange (rxn27379_c)
   L-Arginine [extracellular] + L-Glutamine [extracellular] <-> L-Arginine [cytosol] + L-Glutamine [cytosol]